# RNA biosynthesis > transcriptional regulation > transcription factor (TCX/CPP)

Organism: Micromonas commoda
Source: MapMan bin assignment (PLAZA 5.0)

Genes assigned to this bin (1):
- MCO03G422

Identifier: 15.5.9
Parent bin: RNA biosynthesis > transcriptional regulation
